Organism: Liquorilactobacillus mali KCTC 3596 = DSM 20444. Proteins placed by automatic annotation (unreviewed entries).

Member: D-alanine--D-alanine ligase (EC 6.3.2.4). Genes: ddl (FD00_GL001457, A0A0R2E0H9)
  2 D-alanine + ATP = D-alanyl-D-alanine + ADP + phosphate + H(+) [RHEA:11224]
Member: UDP-N-acetylmuramate dehydrogenase (EC 1.3.1.98). Genes: murB (FD00_GL000445, A0A0R2E178)
  UDP-N-acetyl-alpha-D-muramate + NADP(+) = UDP-N-acetyl-3-O-(1-carboxyvinyl)-alpha-D-glucosamine + NADPH + H(+) [RHEA:12248]
Member: glutamate racemase (EC 5.1.1.3). Genes: murI (FD00_GL001904, J1F5J1)
  L-glutamate = D-glutamate [RHEA:12813]
Member: UDP-N-acetylmuramoyl-L-alanine--D-glutamate ligase (EC 6.3.2.9). Genes: murD (FD00_GL002251, A0A0R2E530)
  UDP-N-acetyl-alpha-D-muramoyl-L-alanine + D-glutamate + ATP = UDP-N-acetyl-alpha-D-muramoyl-L-alanyl-D-glutamate + ADP + phosphate + H(+) [RHEA:16429]
Member: UDP-N-acetylglucosamine 1-carboxyvinyltransferase (EC 2.5.1.7). Genes: murA (FD00_GL000594, J0L1K9), murA (FD00_GL001877, A0A0R2E6P2)
  phosphoenolpyruvate + UDP-N-acetyl-alpha-D-glucosamine = UDP-N-acetyl-3-O-(1-carboxyvinyl)-alpha-D-glucosamine + phosphate [RHEA:18681]
Member: phospho-N-acetylmuramoyl-pentapeptide-transferase (EC 2.7.8.13). Genes: mraY (FD00_GL002252, J0UR86)
  UDP-N-acetyl-alpha-D-muramoyl-L-alanyl-gamma-D-glutamyl-L-lysyl-D-alanyl-D-alanine + di-trans,octa-cis-undecaprenyl phosphate = Mur2Ac(oyl-L-Ala-gamma-D-Glu-L-Lys-D-Ala-D-Ala)-di-trans,octa-cis-undecaprenyl diphosphate + UMP [RHEA:21920]
Member: undecaprenyldiphospho-muramoylpentapeptide beta-N-acetylglucosaminyltransferase (EC 2.4.1.227). Genes: murG (FD00_GL002250, A0A0R2E9T7)
  Mur2Ac(oyl-L-Ala-gamma-D-Glu-L-Lys-D-Ala-D-Ala)-di-trans,octa-cis-undecaprenyl diphosphate + UDP-N-acetyl-alpha-D-glucosamine = beta-D-GlcNAc-(1->4)-Mur2Ac(oyl-L-Ala-gamma-D-Glu-L-Lys-D-Ala-D-Ala)-di-trans,octa-cis-undecaprenyl diphosphate + UDP + H(+) [RHEA:23192]
Member: UDP-N-acetylmuramate--L-alanine ligase (EC 6.3.2.8). Genes: murC (FD00_GL002449, J1F1L5)
  UDP-N-acetyl-alpha-D-muramate + L-alanine + ATP = UDP-N-acetyl-alpha-D-muramoyl-L-alanine + ADP + phosphate + H(+) [RHEA:23372]
Member: UDP-N-acetylmuramoyl-L-alanyl-D-glutamate--2,6-diaminopimelate ligase (EC 6.3.2.13). Genes: murE (FD00_GL002253, J1F225)
  UDP-N-acetyl-alpha-D-muramoyl-L-alanyl-D-glutamate + meso-2,6-diaminopimelate + ATP = UDP-N-acetyl-alpha-D-muramoyl-L-alanyl-gamma-D-glutamyl-meso-2,6-diaminopimelate + ADP + phosphate + H(+) [RHEA:23676]
Member: UDP-N-acetylmuramoyl-tripeptide--D-alanyl-D-alanine ligase (EC 6.3.2.10). Genes: murF (FD00_GL001977, J1F5R7)
  D-alanyl-D-alanine + UDP-N-acetyl-alpha-D-muramoyl-L-alanyl-gamma-D-glutamyl-meso-2,6-diaminopimelate + ATP = UDP-N-acetyl-alpha-D-muramoyl-L-alanyl-gamma-D-glutamyl-meso-2,6-diaminopimeloyl-D-alanyl-D-alanine + ADP + phosphate + H(+) [RHEA:28374]
  UDP-N-acetyl-alpha-D-muramoyl-L-alanyl-gamma-D-glutamyl-L-lysine + D-alanyl-D-alanine + ATP = UDP-N-acetyl-alpha-D-muramoyl-L-alanyl-gamma-D-glutamyl-L-lysyl-D-alanyl-D-alanine + ADP + phosphate + H(+) [RHEA:16085]
Member: lipid II isoglutaminyl synthase (glutamine-hydrolyzing) (EC 6.3.5.13); glutaminase (EC 3.5.1.2). Genes: gatD (FD00_GL001892, J0L540)
  beta-D-GlcNAc-(1->4)-Mur2Ac(oyl-L-Ala-gamma-D-Glu-L-Lys-D-Ala-D-Ala)-di-trans,octa-cis-undecaprenyl diphosphate + L-glutamine + ATP + H2O = beta-D-GlcNAc-(1->4)-Mur2Ac(oyl-L-Ala-D-isoglutaminyl-L-Lys-D-Ala-D-Ala)-di-trans,octa-cis-undecaprenyl diphosphate + L-glutamate + ADP + phosphate + H(+) [RHEA:57928]
  L-glutamine + H2O = L-glutamate + NH4(+) [RHEA:15889]
Member: lipid II isoglutaminyl synthase (glutamine-hydrolyzing) (EC 6.3.5.13). Genes: murT (FD00_GL001891, A0A0R2E3N1)
  beta-D-GlcNAc-(1->4)-Mur2Ac(oyl-L-Ala-gamma-D-Glu-L-Lys-D-Ala-D-Ala)-di-trans,octa-cis-undecaprenyl diphosphate + L-glutamine + ATP + H2O = beta-D-GlcNAc-(1->4)-Mur2Ac(oyl-L-Ala-D-isoglutaminyl-L-Lys-D-Ala-D-Ala)-di-trans,octa-cis-undecaprenyl diphosphate + L-glutamate + ADP + phosphate + H(+) [RHEA:57928]
  beta-D-GlcNAc-(1->4)-Mur2Ac(oyl-L-Ala-gamma-D-Glu-L-Lys-D-Ala-D-Ala)-di-trans,octa-cis-undecaprenyl diphosphate + ATP = beta-D-GlcNAc-(1->4)-Mur2Ac(oyl-L-Ala-gamma-D-O-P-Glu-L-Lys-D-Ala-D-Ala)-di-trans,octa-cis-undecaprenyl diphosphate + ADP [RHEA:59488]
  beta-D-GlcNAc-(1->4)-Mur2Ac(oyl-L-Ala-gamma-D-O-P-Glu-L-Lys-D-Ala-D-Ala)-di-trans,octa-cis-undecaprenyl diphosphate + NH4(+) = beta-D-GlcNAc-(1->4)-Mur2Ac(oyl-L-Ala-D-isoglutaminyl-L-Lys-D-Ala-D-Ala)-di-trans,octa-cis-undecaprenyl diphosphate + phosphate + H(+) [RHEA:57932]
Other members. Genes: FD00_GL000284 (J0KZC2), FD00_GL000469 (J1F5C7), FD00_GL001957 (A0A0R2E4Y1)

Pathway: peptidoglycan biosynthesis (cell wall biogenesis) in Liquorilactobacillus mali KCTC 3596 = DSM 20444.
